Peptidoglycan recycling in Peribacillus simplex

Class: Cell wall biogenesis. Proteins placed by automatic annotation (unreviewed entries).

Member: anhydro-N-acetylmuramic acid kinase (EC 2.7.1.170). Genes: anmK (AS888_01525, A0A109MSB9)
  1,6-anhydro-N-acetyl-beta-muramate + ATP + H2O = N-acetyl-D-muramate 6-phosphate + ADP + H(+) [RHEA:24952]
